Oxidative phosphorylation in Candidatus Pelagibacter ubique HTCC1062

Class: Energy metabolism. Proteins placed by automatic annotation (unreviewed entries).

Member: cytochrome-c oxidase (EC 7.1.1.9). Genes: cox1 (SAR11_0134, Q4FPD1)
  4 Fe(II)-[cytochrome c] + O2 + 8 H(+)(in) = 4 Fe(III)-[cytochrome c] + 2 H2O + 4 H(+)(out) [RHEA:11436]
